# Cell division > DNA replication > elongation > single-stranded-DNA binding RPA complex

Organism: Lotus japonicus
Source: MapMan bin assignment (MapMan store resource 543)

Cell division > DNA replication > elongation > single-stranded-DNA binding RPA complex > component RPA1 (4):
lotjagi4g1v0327100 lotjagi4g1v0255200 lotjagi2g1v0343000 lotjagi6g1v0226500

Cell division > DNA replication > elongation > single-stranded-DNA binding RPA complex > component RPA2 (3):
- lotjagi1g1v0393200
- lotjagi5g1v0065200
- lotjagi4g1v0301800

Cell division > DNA replication > elongation > single-stranded-DNA binding RPA complex > component RPA3 (2):
- lotjagi1g1v0675300
- lotjagi5g1v0344400

Identifier: 13.1.3.5
Parent bin: Cell division > DNA replication > elongation
Child terms with annotated genes: Cell division > DNA replication > elongation > single-stranded-DNA binding RPA complex > component RPA1 (4); Cell division > DNA replication > elongation > single-stranded-DNA binding RPA complex > component RPA2 (3); Cell division > DNA replication > elongation > single-stranded-DNA binding RPA complex > component RPA3 (2)
